Organism: Puniceibacterium antarcticum. Proteins placed by automatic annotation (unreviewed entries).

Sub-pathway: phenylpyruvate from prephenate
Step 1 of 1: prephenate dehydratase (EC 4.2.1.51). Genes: P775_10770 (A0A2G8RF75)
  prephenate + H(+) = 3-phenylpyruvate + CO2 + H2O [RHEA:21648]

Pathway: L-phenylalanine biosynthesis (amino-acid biosynthesis) in Puniceibacterium antarcticum.
